Clusters of the STRING functional association network
Organism: Rhodococcus rhodochrous

Mixed, incl. Amino sugar biosynthetic process, and Lysylphosphatidylglycerol synthase TM region: GCA_000716895_03154, GCA_000716895_03814, GCA_000716895_03957, GCA_000716895_03958, GCA_000716895_03959, GCA_000716895_03960, murA
Mixed, incl. GtrA-like protein, and Dolichyl-phosphate-mannose-protein mannosyltransferase: GCA_000716895_01541, GCA_000716895_01542, hit_3, arnC_1, GCA_000716895_05434, GCA_000716895_05435
Mixed, incl. LytR_cpsA_psr family, and AMP binding: GCA_000716895_00570, glgC_1, wbbL_1, GCA_000716895_00574, GCA_000716895_00575
Protein glycosylation, and Glycosyl transferases group 1: GCA_000716895_05320, GCA_000716895_05321, GCA_000716895_05322, GCA_000716895_05324, GCA_000716895_05325
Mixed, incl. Methyltransferase domain, and GlcNAc-PI de-N-acetylase: GCA_000716895_04649, GCA_000716895_04653, GCA_000716895_04654, GCA_000716895_04655, GCA_000716895_04656
Mixed, incl. Capsule organization, and EmbC C-terminal domain: NCTC630_04870, GCA_000716895_03948, GCA_000716895_03949, tagH, glfT1, GCA_000716895_03952, GCA_000716895_03953, GCA_000716895_03968, dprE1_2, GCA_000716895_03970, GCA_000716895_03971, GCA_000716895_03975, GCA_000716895_03976, GCA_000716895_03977, GCA_000716895_05557
EmbC C-terminal domain, and Capsule organization: GCA_000716895_03968, dprE1_2, GCA_000716895_03970, GCA_000716895_03971, GCA_000716895_03976, GCA_000716895_03977
Mixed, incl. Proteasome binding, and ABC-2 type transporter: NCTC630_04870, GCA_000716895_03948, GCA_000716895_03949, tagH, glfT1
Mixed, incl. Hydrolase activity, hydrolyzing O-glycosyl compounds, and GDSL-like Lipase/Acylhydrolase family: GCA_000716895_00174, GCA_000716895_00175, GCA_000716895_00304, GCA_000716895_00373, GCA_000716895_00490, GCA_000716895_00534, GCA_000716895_00535, GCA_000716895_00625, GCA_000716895_00801, GCA_000716895_00860, GCA_000716895_00931, GCA_000716895_01287, GCA_000716895_01581, GCA_000716895_01765, GCA_000716895_01858, GCA_000716895_01886, GCA_000716895_01905, GCA_000716895_02332, GCA_000716895_02902, NCTC630_04379, fkbP_2, GCA_000716895_03296, GCA_000716895_03333, GCA_000716895_03518, GCA_000716895_03721, GCA_000716895_04143, GCA_000716895_04244, GCA_000716895_04245, GCA_000716895_04644, GCA_000716895_04673, GCA_000716895_05069, GCA_000716895_05165, GCA_000716895_05175, GCA_000716895_05326, GCA_000716895_05510, GCA_000716895_05746, GCA_000716895_05774, GCA_000716895_05846, GCA_000716895_05847, GCA_000716895_05850, GCA_000716895_05858, GCA_000716895_05859, GCA_000716895_05861, GCA_000716895_05960, GCA_000716895_06022, GCA_000716895_06023, GCA_000716895_06024, GCA_000716895_06201, GCA_000716895_06365
Mixed, incl. Hydrolase activity, hydrolyzing O-glycosyl compounds, and GDSL-like Lipase/Acylhydrolase family: GCA_000716895_00174, GCA_000716895_00175, GCA_000716895_00490, GCA_000716895_00625, GCA_000716895_00801, GCA_000716895_00860, GCA_000716895_00931, GCA_000716895_01287, GCA_000716895_01581, GCA_000716895_01765, GCA_000716895_01858, GCA_000716895_01886, GCA_000716895_01905, GCA_000716895_02332, GCA_000716895_03296, GCA_000716895_03333, GCA_000716895_03518, GCA_000716895_03721, GCA_000716895_04143, GCA_000716895_04244, GCA_000716895_04245, GCA_000716895_04644, GCA_000716895_04673, GCA_000716895_05069, GCA_000716895_05165, GCA_000716895_05175, GCA_000716895_05326, GCA_000716895_05510, GCA_000716895_05746, GCA_000716895_05774, GCA_000716895_05846, GCA_000716895_05847, GCA_000716895_05850, GCA_000716895_05858, GCA_000716895_05859, GCA_000716895_05861, GCA_000716895_05960, GCA_000716895_06022, GCA_000716895_06023, GCA_000716895_06024, GCA_000716895_06201, GCA_000716895_06365
Mixed, incl. GDSL-like Lipase/Acylhydrolase family, and Domain of unknown function (DUF1707): GCA_000716895_00174, GCA_000716895_00490, GCA_000716895_00625, GCA_000716895_00801, GCA_000716895_01287, GCA_000716895_01581, GCA_000716895_01765, GCA_000716895_01858, GCA_000716895_02332, GCA_000716895_03296, GCA_000716895_03333, GCA_000716895_03721, GCA_000716895_04244, GCA_000716895_04245, GCA_000716895_04673, GCA_000716895_05069, GCA_000716895_05165, GCA_000716895_05175, GCA_000716895_05746, GCA_000716895_05774, GCA_000716895_05846, GCA_000716895_05847, GCA_000716895_05850, GCA_000716895_05858, GCA_000716895_05861, GCA_000716895_05960, GCA_000716895_06022, GCA_000716895_06023, GCA_000716895_06024, GCA_000716895_06201
Mostly uncharacterized, incl. GDSL-like Lipase/Acylhydrolase family, and Porin activity: GCA_000716895_00174, GCA_000716895_00490, GCA_000716895_00625, GCA_000716895_01287, GCA_000716895_01581, GCA_000716895_01765, GCA_000716895_01858, GCA_000716895_03296, GCA_000716895_03721, GCA_000716895_04244, GCA_000716895_04245, GCA_000716895_04673, GCA_000716895_05069, GCA_000716895_05165, GCA_000716895_05175, GCA_000716895_05746, GCA_000716895_05774, GCA_000716895_05846, GCA_000716895_05847, GCA_000716895_05858, GCA_000716895_05861, GCA_000716895_05960, GCA_000716895_06201
Mostly uncharacterized, incl. Porin activity, and Htaa: GCA_000716895_00174, GCA_000716895_00490, GCA_000716895_00625, GCA_000716895_01287, GCA_000716895_01581, GCA_000716895_01765, GCA_000716895_01858, GCA_000716895_03721, GCA_000716895_04673, GCA_000716895_05069, GCA_000716895_05165, GCA_000716895_05746, GCA_000716895_05774, GCA_000716895_05846, GCA_000716895_05847, GCA_000716895_05861, GCA_000716895_06201
Mixed, incl. PE-PPE domain, and Domain of unknown function (DUF4185): GCA_000716895_00174, GCA_000716895_00490, GCA_000716895_01581, GCA_000716895_01765, GCA_000716895_01858, GCA_000716895_04673, GCA_000716895_05069, GCA_000716895_05774, GCA_000716895_05847, GCA_000716895_05861
Mixed, incl. PE-PPE domain, and GDSL-like Lipase/Acylhydrolase family: GCA_000716895_01581, GCA_000716895_01765, GCA_000716895_04673, GCA_000716895_05069, GCA_000716895_05861
Mixed, incl. Domain of unknown function (DUF4185), and EmbC C-terminal domain: GCA_000716895_00174, GCA_000716895_00490, GCA_000716895_01858, GCA_000716895_05774, GCA_000716895_05847
Mixed, incl. Htaa, and Porin activity: GCA_000716895_00625, GCA_000716895_01287, GCA_000716895_03721, GCA_000716895_05165, GCA_000716895_05746, GCA_000716895_05846, GCA_000716895_06201
Domain of unknown function (DUF1707), and Lysophospholipase activity: GCA_000716895_03333, GCA_000716895_05850, GCA_000716895_06022, GCA_000716895_06023, GCA_000716895_06024
Cyanoamino acid metabolism, and Amylase activity: GCA_000716895_00175, GCA_000716895_00860, GCA_000716895_01886, GCA_000716895_01905, GCA_000716895_03518, GCA_000716895_04143, GCA_000716895_05326, GCA_000716895_05510
Mixed, incl. Pentose phosphate pathway, and Amino sugar and nucleotide sugar metabolism: pyk3, GCA_000716895_00313, glmS_2, GCA_000716895_00748, gnd3, GCA_000716895_01460, GCA_000716895_01461, zwf4, GCA_000716895_01463, GCA_000716895_01464, tpiA, pgk, gapA, rpe, GCA_000716895_01579, GCA_000716895_01580, GCA_000716895_01582, GCA_000716895_01583, GCA_000716895_01584, GCA_000716895_01769, rpiB, pfkA, GCA_000716895_02295, GCA_000716895_02465, GCA_000716895_02466, GCA_000716895_02909, GCA_000716895_03002, GCA_000716895_03005, GCA_000716895_03006, pgi, prs, GCA_000716895_03276, glpX, eno, GCA_000716895_03368, GCA_000716895_03386, GCA_000716895_03519, GCA_000716895_03600, galE_1, GCA_000716895_03712, GCA_000716895_04177, gpmA, fba, GCA_000716895_04647, GCA_000716895_04698, GCA_000716895_04934, GCA_000716895_04935, GCA_000716895_04937, GCA_000716895_04938, GCA_000716895_04939, GCA_000716895_04968, GCA_000716895_05114, GCA_000716895_05115, GCA_000716895_05473, GCA_000716895_05527, GCA_000716895_05528
Pentose phosphate pathway, and Glycolysis: pyk3, gnd3, GCA_000716895_01460, GCA_000716895_01461, zwf4, GCA_000716895_01463, GCA_000716895_01464, tpiA, pgk, gapA, rpe, GCA_000716895_01769, rpiB, pfkA, GCA_000716895_02295, GCA_000716895_03005, GCA_000716895_03006, pgi, prs, glpX, eno, GCA_000716895_03386, GCA_000716895_03712, GCA_000716895_04177, gpmA, fba, GCA_000716895_04647, GCA_000716895_04968, GCA_000716895_05114, GCA_000716895_05115, GCA_000716895_05473
Mixed, incl. Glycolysis, and Pentose-phosphate shunt: pyk3, GCA_000716895_01460, GCA_000716895_01461, zwf4, GCA_000716895_01463, GCA_000716895_01464, tpiA, pgk, gapA, rpe, rpiB, pfkA, pgi, prs, glpX, eno, GCA_000716895_03712, gpmA, fba, GCA_000716895_04647, GCA_000716895_04968, GCA_000716895_05114, GCA_000716895_05115, GCA_000716895_05473
Glycolysis, and Pentose-phosphate shunt: pyk3, GCA_000716895_01461, tpiA, pgk, gapA, rpe, rpiB, pgi, prs, eno, GCA_000716895_03712, gpmA, fba, GCA_000716895_04968, GCA_000716895_05115, GCA_000716895_05473
Glycolysis, and Pentose shunt: pyk3, GCA_000716895_01461, tpiA, pgk, gapA, pgi, eno, gpmA, fba, GCA_000716895_04968, GCA_000716895_05115
Glycolysis, and Pentose shunt: GCA_000716895_01461, tpiA, gapA, pgi, fba
FGGY family of carbohydrate kinases, C-terminal domain, and Response to carbohydrate: gnd3, GCA_000716895_01769, GCA_000716895_02295, GCA_000716895_03005, GCA_000716895_03006, GCA_000716895_04177
Amino sugar and nucleotide sugar metabolism, and Galactosidase activity: GCA_000716895_00313, glmS_2, GCA_000716895_00748, GCA_000716895_01579, GCA_000716895_01580, GCA_000716895_01582, GCA_000716895_01583, GCA_000716895_01584, GCA_000716895_02465, GCA_000716895_02466, GCA_000716895_02909, GCA_000716895_03002, GCA_000716895_03276, GCA_000716895_03368, GCA_000716895_03519, GCA_000716895_03600, galE_1, GCA_000716895_04934, GCA_000716895_04935, GCA_000716895_04937, GCA_000716895_04938, GCA_000716895_04939, GCA_000716895_05527, GCA_000716895_05528
Mixed, incl. N-acetylglucosamine metabolic process, and ROK family: GCA_000716895_00313, glmS_2, GCA_000716895_00748, GCA_000716895_01579, GCA_000716895_01580, GCA_000716895_01582, GCA_000716895_01583, GCA_000716895_01584, GCA_000716895_03002, GCA_000716895_03600, GCA_000716895_04934, GCA_000716895_04935, GCA_000716895_04937, GCA_000716895_04938, GCA_000716895_04939
Mixed, incl. ROK family, and N-acetylneuraminate catabolic process: GCA_000716895_00313, glmS_2, GCA_000716895_00748, GCA_000716895_01579, GCA_000716895_01580, GCA_000716895_01582, GCA_000716895_01583, GCA_000716895_01584, GCA_000716895_03002, GCA_000716895_03600
ROK family, and N-acetylneuraminate catabolic process: GCA_000716895_00313, GCA_000716895_01582, GCA_000716895_01583, GCA_000716895_01584, GCA_000716895_03600
N-acetylglucosamine metabolic process, and protein-N(PI)-phosphohistidine-sugar phosphotransferase activity: GCA_000716895_04934, GCA_000716895_04935, GCA_000716895_04937, GCA_000716895_04938, GCA_000716895_04939
Galactose metabolic process, and Carbohydrate binding: GCA_000716895_02465, GCA_000716895_02466, GCA_000716895_02909, GCA_000716895_03276, GCA_000716895_03368, galE_1
Import across plasma membrane, and DeoR C terminal sensor domain: GCA_000716895_03647, GCA_000716895_03648, GCA_000716895_03649, GCA_000716895_03650, GCA_000716895_03651
Mixed, incl. Carbohydrate binding, and ABC-type maltose transporter activity: GCA_000716895_02032, GCA_000716895_02033, GCA_000716895_02034, GCA_000716895_02035, GCA_000716895_02036, GCA_000716895_02037, GCA_000716895_02038, GCA_000716895_02039, GCA_000716895_02513, GCA_000716895_02915, GCA_000716895_02916, GCA_000716895_02917, GCA_000716895_02918, GCA_000716895_05524, GCA_000716895_05525, GCA_000716895_05526, GCA_000716895_05529, GCA_000716895_05992, GCA_000716895_05993, GCA_000716895_05994, GCA_000716895_05995
Mixed, incl. ABC-type maltose transporter activity, and ATP-binding cassette (ABC) transporter complex, substrate-binding subunit-containing: GCA_000716895_02032, GCA_000716895_02033, GCA_000716895_02034, GCA_000716895_02035, GCA_000716895_02036, GCA_000716895_02037, GCA_000716895_02038, GCA_000716895_02039, GCA_000716895_05524, GCA_000716895_05525, GCA_000716895_05526, GCA_000716895_05529, GCA_000716895_05992, GCA_000716895_05993, GCA_000716895_05994, GCA_000716895_05995
Mixed, incl. Bacterial extracellular solute-binding protein, and ABC-type maltose transporter activity: GCA_000716895_02038, GCA_000716895_05524, GCA_000716895_05525, GCA_000716895_05526, GCA_000716895_05993, GCA_000716895_05995
Mixed, incl. Response to carbohydrate, and Putative sugar-binding domain: GCA_000716895_02032, GCA_000716895_02033, GCA_000716895_02034, GCA_000716895_02035, GCA_000716895_02036, GCA_000716895_02039, GCA_000716895_05529
glycerol-3-phosphate metabolic process, and Major intrinsic protein: GCA_000716895_02513, GCA_000716895_02915, GCA_000716895_02916, GCA_000716895_02917, GCA_000716895_02918
Starch and sucrose metabolism: GCA_000716895_00246, GCA_000716895_00247, GCA_000716895_00256, GCA_000716895_00420, GCA_000716895_00454, GCA_000716895_00886, GCA_000716895_01281, otsA, NCTC630_04622, GCA_000716895_01813, glgE, glgP, NCTC630_03632, GCA_000716895_01979, glgC_2, GCA_000716895_03215, GCA_000716895_04193, GCA_000716895_05010, GCA_000716895_05091, GCA_000716895_05092, GCA_000716895_05100, GCA_000716895_06359
Starch and sucrose metabolism: GCA_000716895_00246, GCA_000716895_00247, GCA_000716895_00256, GCA_000716895_00420, GCA_000716895_00454, GCA_000716895_00886, otsA, NCTC630_04622, GCA_000716895_01813, glgE, glgP, NCTC630_03632, GCA_000716895_01979, glgC_2, GCA_000716895_03215, GCA_000716895_04193, GCA_000716895_05010
